Organism: Berryella intestinalis 68-1-3, genome GCF_000814825.1 (Actinomycetota); 5 of 7 orthologous groups of one pathway present.

- NrdD, Anaerobic ribonucleoside-triphosphate reductase (COG1328; EC 1.1.98.6): JI75_RS00550 (WP_039687968.1, 839 aa), JI75_RS02855 (WP_039688605.1, 724 aa)
- Dcd, dCTP deaminase (COG0717; EC 3.5.4.13): JI75_RS00715 (WP_039687997.1, 184 aa)
- Dut, dUTP pyrophosphatase (dUTPase) (COG0756; EC 3.6.1.23): JI75_RS04035 (WP_039688955.1, 145 aa)
- ThyX, Thymidylate synthase, FAD-dependent (COG1351; EC 2.1.1.148): JI75_RS02225 (WP_039688405.1, 226 aa)
- Tmk, Thymidylate kinase (COG0125; EC 2.7.4.9): JI75_RS02255 (WP_039688419.1, 244 aa)
Not found in this genome: Dut2 (COG4508), ThyA (COG0207)

Pathway or system: Thymidylate biosynthesis.
